Trehalose biosynthesis in Altericroceibacterium indicum

Class: Glycan biosynthesis. Proteins placed by automatic annotation (unreviewed entries).

Member: trehalose-phosphatase (EC 3.1.3.12). Genes: otsB (GRI39_01600, A0A845A3I4)
  alpha,alpha-trehalose 6-phosphate + H2O = alpha,alpha-trehalose + phosphate [RHEA:23420]
